RNA processing > RNA modification > tRNA methylation > tRNA guanosine-methyltransferase (TRM3)
Panicum hallii, MapMan bin assignment (PLAZA 5.0)

Identifier: 16.5.7.8
Parent bin: RNA processing > RNA modification > tRNA methylation

Genes assigned to this bin (1):
- Pahal.9G642600
